Lysine biosynthesis in Sulfuricaulis limicola HA5

Genome GCF_002355735.1 (Gammaproteobacteria); 9 of 12 orthologous groups present.

- MetL1, Aspartate kinase (COG0527; EC 2.7.2.4): SCL_RS08560 (WP_096360830.1, 406 aa)
- Asd, Aspartate-semialdehyde dehydrogenase (COG0136; EC 1.2.1.11): SCL_RS09305 (WP_096360959.1, 371 aa)
- DapA, 4-hydroxy-tetrahydrodipicolinate synthase (COG0329; EC 4.3.3.7): SCL_RS03745 (WP_096359982.1, 292 aa)
- DapB, 4-hydroxy-tetrahydrodipicolinate reductase (COG0289; EC 1.17.1.8): SCL_RS10240 (WP_096361121.1, 265 aa)
- DapD, Tetrahydrodipicolinate N-succinyltransferase (COG2171; EC 2.3.1.117): SCL_RS06510 (WP_096360465.1, 273 aa)
- DapF, Diaminopimelate epimerase (COG0253; EC 5.1.1.7): SCL_RS03255 (WP_096359897.1, 279 aa)
- LysA, Diaminopimelate decarboxylase (COG0019; EC 4.1.1.20): SCL_RS03240 (WP_096359894.1, 421 aa)
- LysX, LysW-2-aminoadipate ligase (COG0189; EC 6.3.2.43): SCL_RS12055 (WP_096361432.1, 323 aa)
- Saccharopine reductase, EC 1.5.1.10 (COG1748): SCL_RS03235 (WP_172425901.1, 363 aa)
Not found in this genome: AbgB (COG1473), ARO8 (COG1167), Lys2b (COG3320)
